A KEGG organism pathway
Organism: Streptomyces prasinus (Prokaryotes > Bacteria > Actinomycetota > Streptomyces)
Genes are placed on KEGG's reference pathway by orthology. The organism may not use every step.

Reactions:
* L-Tyrosine <=> 3-(4-Hydroxyphenyl)pyruvate. L-Tyrosine + 2-Oxoglutarate <=> 3-(4-Hydroxyphenyl)pyruvate + L-Glutamate (R00734, EC 2.6.1.1, 2.6.1.9). Catalysed by aspartate aminotransferase: CP972_21225; histidinol-phosphate aminotransferase: CP972_08410, CP972_09400, hisC (CP972_18350), CP972_04260.
* Prephenate => 3-(4-Hydroxyphenyl)pyruvate. Prephenate + NAD+ <=> 3-(4-Hydroxyphenyl)pyruvate + CO2 + NADH + H+ (R01728, EC 1.3.1.12). Catalysed by prephenate dehydrogenase: CP972_07835.

This pathway is Novobiocin biosynthesis - Streptomyces prasinus.
KEGG pathway spra00401
Class: Metabolism > Biosynthesis of other secondary metabolites
